Galactose metabolism in Exiguobacterium artemiae 255-15

Class: Carbohydrate metabolism. Proteins placed by automatic annotation (unreviewed entries).

Member: UDP-glucose--hexose-1-phosphate uridylyltransferase (EC 2.7.7.12). Genes: galT (Exig_0379, B1YII0)
  alpha-D-galactose 1-phosphate + UDP-alpha-D-glucose = alpha-D-glucose 1-phosphate + UDP-alpha-D-galactose [RHEA:13989]
Member: UDP-glucose 4-epimerase (EC 5.1.3.2). Genes: Exig_0378 (B1YIH9)
  UDP-alpha-D-glucose = UDP-alpha-D-galactose [RHEA:22168]
